UDP-alpha-D-glucuronate biosynthesis in Nonomuraea fuscirosea

Class: Nucleotide-sugar biosynthesis. Proteins placed by automatic annotation (unreviewed entries).

Sub-pathway: UDP-alpha-D-glucuronate from UDP-alpha-D-glucose
Step 1 of 1: UDP-glucose 6-dehydrogenase (EC 1.1.1.22). Genes: B0I32_115250 (A0A2T0MSD0), B0I32_10466 (A0A2T0N4N1), B0I32_103301 (A0A2T0N743)
  UDP-alpha-D-glucose + 2 NAD(+) + H2O = UDP-alpha-D-glucuronate + 2 NADH + 3 H(+) [RHEA:23596]
